Organism: Cucumis sativus
Source: MapMan bin assignment (MapMan store resource 536)

Genes assigned to this bin (2):
- csav3_3g046310
- csav3_7g032310

MapMan bin: Vesicle trafficking > multi-pathway trafficking regulation > vesicle tethering > RAB5-RAB7-dependent pathway > RAB5 canonical effector (EREX)
Identifier: 22.5.2.5.3
Parent bin: Vesicle trafficking > multi-pathway trafficking regulation > vesicle tethering > RAB5-RAB7-dependent pathway
